Organism: Anabas testudineus. Proteins placed by automatic annotation (unreviewed entries).

Member: phosphatidylinositol N-acetylglucosaminyltransferase (EC 2.4.1.198). Genes: PIGA (A0A3Q1ICX2)
  a 1,2-diacyl-sn-glycero-3-phospho-(1D-myo-inositol) + UDP-N-acetyl-alpha-D-glucosamine = a 6-(N-acetyl-alpha-D-glucosaminyl)-1-(1,2-diacyl-sn-glycero-3-phospho)-1D-myo-inositol + UDP + H(+) [RHEA:14789]
Other members. Genes: PIGH (A0A3Q1H0Z0), PIGO (A0A3Q1H3D9), PIGF (A0A3Q1H5C5), PIGW (A0A3Q1HH33), PIGL (A0A3Q1HNR4), PIGU (A0A3Q1HT47), PIGN (A0A3Q1IMF5), PIGC (A0A3Q1IRC4), PIGX (A0A3Q1IVQ0), PIGP (A0A3Q1J2A7), PIGG (A0A3Q1J506), PIGS (A0A3Q1JE53), PIGV (A0A3Q1JMZ7), PIGK (A0A3Q1K516), PIGM (A0A7N6B143)

Pathway: glycosylphosphatidylinositol-anchor biosynthesis (glycolipid biosynthesis) in Anabas testudineus.
